Organism: Trypanosoma cruzi marinkellei. Proteins placed by automatic annotation (unreviewed entries).

Sub-pathway: S-adenosyl-L-methionine from L-methionine
Step 1 of 1: methionine adenosyltransferase (EC 2.5.1.6). Genes: MOQ_002100 (K2P9C9)
  L-methionine + ATP + H2O = S-adenosyl-L-methionine + phosphate + diphosphate [RHEA:21080]

Pathway: S-adenosyl-L-methionine biosynthesis (amino-acid biosynthesis) in Trypanosoma cruzi marinkellei.
